Pathway: Valine, leucine and isoleucine degradation - Pseudobacillus badius
KEGG pathway bbad00280
Organism: Pseudobacillus badius (Prokaryotes > Bacteria > Bacilli > Pseudobacillus)
Genes are placed on KEGG's reference pathway by orthology. The organism may not use every step.
Class: Metabolism > Amino acid metabolism

Leucine degradation, leucine => acetoacetate + acetyl-CoA (module M00036, partly present)
1) L-Leucine <=> 4-Methyl-2-oxopentanoate. L-Leucine + 2-Oxoglutarate <=> 4-Methyl-2-oxopentanoate + L-Glutamate (R01090, EC 2.6.1.42). Catalysed by branched-chain amino acid aminotransferase: K7T73_08410.
2) 4-Methyl-2-oxopentanoate + Enzyme N6-(lipoyl)lysine => [Dihydrolipoyllysine-residue (2-methylpropanoyl)transferase] S-(3-methylbutanoyl)dihydrolipoyllysine. 4-Methyl-2-oxopentanoate + Thiamin diphosphate <=> 3-Methyl-1-hydroxybutyl-ThPP + CO2 (R07601, EC 1.2.4.4). Catalysed by 2-oxoisovalerate dehydrogenase E1 component subunit alpha: K7T73_12075, pdhA (K7T73_17790); 2-oxoisovalerate dehydrogenase E1 component subunit beta: K7T73_12070, K7T73_17300, K7T73_17785. Then: 3-Methyl-1-hydroxybutyl-ThPP + Enzyme N6-(lipoyl)lysine <=> [Dihydrolipoyllysine-residue (2-methylpropanoyl)transferase] S-(3-methylbutanoyl)dihydrolipoyllysine + Thiamin diphosphate (R07602, EC 1.2.4.4). Catalysed by 2-oxoisovalerate dehydrogenase E1 component subunit alpha: K7T73_12075, pdhA; 2-oxoisovalerate dehydrogenase E1 component subunit beta: K7T73_12070, K7T73_17300, K7T73_17785.
3) [Dihydrolipoyllysine-residue (2-methylpropanoyl)transferase] S-(3-methylbutanoyl)dihydrolipoyllysine => 3-Methylbutanoyl-CoA + Enzyme N6-(dihydrolipoyl)lysine. 3-Methylbutanoyl-CoA + Enzyme N6-(dihydrolipoyl)lysine <=> CoA + [Dihydrolipoyllysine-residue (2-methylpropanoyl)transferase] S-(3-methylbutanoyl)dihydrolipoyllysine (R04097, EC 2.3.1.168). Catalysed by 2-oxoisovalerate dehydrogenase E2 component (dihydrolipoyl transacylase): K7T73_12065, K7T73_17780.
4) Enzyme N6-(dihydrolipoyl)lysine => Enzyme N6-(lipoyl)lysine. Enzyme N6-(dihydrolipoyl)lysine + NAD+ <=> Enzyme N6-(lipoyl)lysine + NADH + H+ (R07618, EC 1.8.1.4). Catalysed by dihydrolipoyl dehydrogenase: lpdA (K7T73_05485), lpdA (K7T73_12080), lpdA (K7T73_17775), lpdA (K7T73_18015).
5) From the product of step 3: 3-Methylbutanoyl-CoA => 3-Methylcrotonyl-CoA. Reaction R04095. No gene is listed for this step.
6) 3-Methylcrotonyl-CoA => 3-Methylglutaconyl-CoA. Reaction R04138. No gene is listed for this step.
7) 3-Methylglutaconyl-CoA <=> (S)-3-Hydroxy-3-methylglutaryl-CoA. Reaction R02085. No gene is listed for this step.
8) (S)-3-Hydroxy-3-methylglutaryl-CoA => Acetoacetate. (S)-3-Hydroxy-3-methylglutaryl-CoA <=> Acetyl-CoA + Acetoacetate (R01360, EC 4.1.3.4). Catalysed by hydroxymethylglutaryl-CoA lyase: K7T73_06720.

Propanoyl-CoA metabolism, propanoyl-CoA => succinyl-CoA (module M00741, partly present)
1) Propanoyl-CoA => (S)-Methylmalonyl-CoA. ATP + Propanoyl-CoA + HCO3- <=> ADP + Orthophosphate + (S)-Methylmalonyl-CoA (R01859, EC 6.4.1.3). Catalysed by propionyl-CoA carboxylase beta subunit: K7T73_12010.
2) (S)-Methylmalonyl-CoA <=> (R)-Methylmalonyl-CoA. (R)-Methylmalonyl-CoA <=> (S)-Methylmalonyl-CoA (R02765, EC 5.1.99.1). Catalysed by methylmalonyl-CoA/ethylmalonyl-CoA epimerase: mce (K7T73_12015).
3) (R)-Methylmalonyl-CoA <=> Succinyl-CoA (R00833, EC 5.4.99.2). Catalysed by methylmalonyl-CoA mutase: scpA (K7T73_12040), K7T73_12045.

Further reactions
L-Leucine <=> 4-Methyl-2-oxopentanoate. L-Leucine + H2O + NAD+ <=> 4-Methyl-2-oxopentanoate + Ammonia + NADH + H+ (R01088, EC 1.4.1.9). Catalysed by leucine dehydrogenase: bcd (K7T73_12090).
3-Methyl-2-oxobutanoic acid + Thiamin diphosphate => 2-Methyl-1-hydroxypropyl-ThPP. 3-Methyl-2-oxobutanoic acid + Thiamin diphosphate <=> 2-Methyl-1-hydroxypropyl-ThPP + CO2 (R07599, EC 1.2.4.4). Catalysed by 2-oxoisovalerate dehydrogenase E1 component subunit alpha: K7T73_12075, pdhA; 2-oxoisovalerate dehydrogenase E1 component subunit beta: K7T73_12070, K7T73_17300, K7T73_17785.
2-Methyl-1-hydroxypropyl-ThPP + Enzyme N6-(lipoyl)lysine <=> [Dihydrolipoyllysine-residue (2-methylpropanoyl)transferase] S-(2-methylpropanoyl)dihydrolipoyllysine + Thiamin diphosphate (R07600, EC 1.2.4.4). Catalysed by 2-oxoisovalerate dehydrogenase E1 component subunit alpha: K7T73_12075, pdhA; 2-oxoisovalerate dehydrogenase E1 component subunit beta: K7T73_12070, K7T73_17300, K7T73_17785.
(S)-3-Methyl-2-oxopentanoic acid + Thiamin diphosphate => 2-Methyl-1-hydroxybutyl-ThPP. (S)-3-Methyl-2-oxopentanoic acid + Thiamin diphosphate <=> 2-Methyl-1-hydroxybutyl-ThPP + CO2 (R07603, EC 1.2.4.4). Catalysed by 2-oxoisovalerate dehydrogenase E1 component subunit alpha: K7T73_12075, pdhA; 2-oxoisovalerate dehydrogenase E1 component subunit beta: K7T73_12070, K7T73_17300, K7T73_17785.
Enzyme N6-(lipoyl)lysine + 2-Methyl-1-hydroxybutyl-ThPP => [Dihydrolipoyllysine-residue (2-methylpropanoyl)transferase] S-(2-methylbutanoyl)dihydrolipoyllysine + Thiamin diphosphate. 2-Methyl-1-hydroxybutyl-ThPP + Enzyme N6-(lipoyl)lysine <=> [Dihydrolipoyllysine-residue (2-methylpropanoyl)transferase] S-(2-methylbutanoyl)dihydrolipoyllysine + Thiamin diphosphate (R07604, EC 1.2.4.4). Catalysed by 2-oxoisovalerate dehydrogenase E1 component subunit alpha: K7T73_12075, pdhA; 2-oxoisovalerate dehydrogenase E1 component subunit beta: K7T73_12070, K7T73_17300, K7T73_17785.
[Dihydrolipoyllysine-residue (2-methylpropanoyl)transferase] S-(2-methylbutanoyl)dihydrolipoyllysine => (S)-2-Methylbutanoyl-CoA + Enzyme N6-(dihydrolipoyl)lysine. (S)-2-Methylbutanoyl-CoA + Enzyme N6-(dihydrolipoyl)lysine <=> CoA + [Dihydrolipoyllysine-residue (2-methylpropanoyl)transferase] S-(2-methylbutanoyl)dihydrolipoyllysine (R03174, EC 2.3.1.168). Catalysed by 2-oxoisovalerate dehydrogenase E2 component (dihydrolipoyl transacylase): K7T73_12065, K7T73_17780.
(S)-2-Methylbutanoyl-CoA => 2-Methylbut-2-enoyl-CoA. (S)-2-Methylbutanoyl-CoA + Acceptor <=> 2-Methylbut-2-enoyl-CoA + Reduced acceptor (R03172, EC 1.3.8.1). Catalysed by butyryl-CoA dehydrogenase: K7T73_18905.
2-Methylbut-2-enoyl-CoA => (2S,3S)-3-Hydroxy-2-methylbutanoyl-CoA. (2S,3S)-3-Hydroxy-2-methylbutanoyl-CoA <=> 2-Methylbut-2-enoyl-CoA + H2O (R04204, EC 4.2.1.17). Catalysed by enoyl-CoA hydratase: K7T73_17850.
2-Methylacetoacetyl-CoA => Propanoyl-CoA + Acetyl-CoA. Propanoyl-CoA + Acetyl-CoA <=> CoA + 2-Methylacetoacetyl-CoA (R00927, EC 2.3.1.16). Catalysed by acetyl-CoA acyltransferase: K7T73_07780, K7T73_16215.
Acetyl-CoA <=> Acetoacetyl-CoA. 2 Acetyl-CoA <=> CoA + Acetoacetyl-CoA (R00238, EC 2.3.1.16, 2.3.1.9). Catalysed by acetyl-CoA C-acetyltransferase: K7T73_14400, K7T73_14580, K7T73_18920; acetyl-CoA acyltransferase: K7T73_07780, K7T73_16215.
[Dihydrolipoyllysine-residue (2-methylpropanoyl)transferase] S-(2-methylpropanoyl)dihydrolipoyllysine => 2-Methylpropanoyl-CoA + Enzyme N6-(dihydrolipoyl)lysine. 2-Methylpropanoyl-CoA + Enzyme N6-(dihydrolipoyl)lysine <=> CoA + [Dihydrolipoyllysine-residue (2-methylpropanoyl)transferase] S-(2-methylpropanoyl)dihydrolipoyllysine (R02662, EC 2.3.1.168). Catalysed by 2-oxoisovalerate dehydrogenase E2 component (dihydrolipoyl transacylase): K7T73_12065, K7T73_17780.
2-Methylpropanoyl-CoA => 2-Methylprop-2-enoyl-CoA. 2-Methylpropanoyl-CoA + Acceptor <=> 2-Methylprop-2-enoyl-CoA + Reduced acceptor (R02661, EC 1.3.8.1). Catalysed by butyryl-CoA dehydrogenase: K7T73_18905.
2-Methylprop-2-enoyl-CoA => (S)-3-Hydroxyisobutyryl-CoA. 2-Methylprop-2-enoyl-CoA + H2O <=> (S)-3-Hydroxyisobutyryl-CoA (R04224, EC 4.2.1.17). Catalysed by enoyl-CoA hydratase: K7T73_17850.
(S)-3-Hydroxyisobutyrate <=> (S)-Methylmalonate semialdehyde. (S)-3-Hydroxyisobutyrate + NAD+ <=> (S)-Methylmalonate semialdehyde + NADH + H+ (R05066, EC 1.1.1.31). Catalysed by 3-hydroxyisobutyrate dehydrogenase: K7T73_05360.
(S)-Methylmalonate semialdehyde => Methylmalonate. (S)-Methylmalonate semialdehyde + NAD+ + H2O <=> Methylmalonate + NADH + H+ (R03869, EC 1.2.1.3). Catalysed by aldehyde dehydrogenase (NAD+): K7T73_07535, K7T73_17840, K7T73_21160, K7T73_21280.
3-Methylcrotonyl-CoA <=> 3-Hydroxyisovaleryl-CoA. 3-Hydroxyisovaleryl-CoA <=> 3-Methylcrotonyl-CoA + H2O (R04137, EC 4.2.1.17). Catalysed by enoyl-CoA hydratase: K7T73_17850.
Acetoacetate <=> Acetoacetyl-CoA. Succinyl-CoA + Acetoacetate <=> Succinate + Acetoacetyl-CoA (R00410, EC 2.8.3.5). Catalysed by 3-oxoacid CoA-transferase subunit A: K7T73_04830, K7T73_06735; 3-oxoacid CoA-transferase subunit B: K7T73_04835, K7T73_06740.
L-Valine <=> 3-Methyl-2-oxobutanoic acid. L-Valine + 2-Oxoglutarate <=> 3-Methyl-2-oxobutanoic acid + L-Glutamate (R01214, EC 2.6.1.42). Catalysed by branched-chain amino acid aminotransferase: K7T73_08410.
L-Valine <=> 3-Methyl-2-oxobutanoic acid. L-Valine + H2O + NAD+ <=> 3-Methyl-2-oxobutanoic acid + Ammonia + NADH + H+ (R01434, EC 1.4.1.9). Catalysed by leucine dehydrogenase: bcd.
2-Methyl-3-oxopropanoate => Propanoyl-CoA. 2-Methyl-3-oxopropanoate + CoA + NAD+ <=> Propanoyl-CoA + CO2 + NADH + H+ (R00922, EC 1.2.1.27). Catalysed by malonate-semialdehyde dehydrogenase (acetylating) / methylmalonate-semialdehyde dehydrogenase: K7T73_04725, K7T73_19645.
L-Isoleucine <=> (S)-3-Methyl-2-oxopentanoic acid. L-Isoleucine + 2-Oxoglutarate <=> (S)-3-Methyl-2-oxopentanoic acid + L-Glutamate (R02199, EC 2.6.1.42). Catalysed by branched-chain amino acid aminotransferase: K7T73_08410.
L-3-Aminoisobutanoate <=> (S)-Methylmalonate semialdehyde. L-3-Aminoisobutanoate + 2-Oxoglutarate <=> (S)-Methylmalonate semialdehyde + L-Glutamate (R04188, EC 2.6.1.22). Catalysed by 4-aminobutyrate aminotransferase / (S)-3-amino-2-methylpropionate transaminase / 5-aminovalerate transaminase: gabT (K7T73_16040).
